AGORA2 Synergistes sp 3 1 syn1: Butanoate metabolism
Organism: Synergistes sp 3 1 syn1
5 reactions and 7 genes.

- Acetoacetyl-CoA + Acetate <-> Acetoacetate + Acetyl-CoA in the cytosol. Acetyl-CoA:acetoacetyl-CoA transferase, reversible (EC 2.8.3.8), encoded by unknown gene and HMPREF1006_RS12360.
- Acetate + Butanoyl-CoA <-> Acetyl-CoA + Butyrate in the cytosol. Acetyl-CoA:butyrate-CoA transferase, reversible (EC 2.8.3.8), encoded by unknown gene and HMPREF1006_RS12360.
- ATP + Butyrate <-> ADP + Butanoyl phosphate in the cytosol. Butyrate kinase, reversible (EC 2.7.2.7), encoded by HMPREF1006_RS05555 or HMPREF1006_RS06595 or HMPREF1006_RS12395.
- Butanoyl-CoA + phosphate <-> Butanoyl phosphate + CoA in the cytosol. Phosphate butyryltransferase (EC 2.3.1.19), encoded by HMPREF1006_RS05550 or HMPREF1006_RS03520.
- Hydroxymethylglutaryl-CoA -> Acetoacetate + Acetyl-CoA in the cytosol. Hydroxymethylglutaryl-CoA lyase (EC 4.1.3.4), encoded by HMPREF1006_RS03455.

Genes: HMPREF1006_RS12360, HMPREF1006_RS05555, HMPREF1006_RS06595, HMPREF1006_RS12395, HMPREF1006_RS03455, HMPREF1006_RS05550, HMPREF1006_RS03520